Prephenate biosynthesis in Methylophilus medardicus

Class: Metabolic intermediate biosynthesis. Proteins placed by automatic annotation (unreviewed entries).

Sub-pathway: prephenate from chorismate
Step 1 of 1: chorismate mutase (EC 5.4.99.5); prephenate dehydratase (EC 4.2.1.51). Genes: pheA (FIU01_06650, A0A5B8CSE5)
  chorismate = prephenate [RHEA:13897]
  prephenate + H(+) = 3-phenylpyruvate + CO2 + H2O [RHEA:21648]
